Pathway: Pantothenate and CoA biosynthesis - Melaminivora suipulveris
KEGG pathway mela00770
Organism: Melaminivora suipulveris (Prokaryotes > Bacteria > Betaproteobacteria > Melaminivora)
Derived from the reference map by orthology, which does not show that the pathway is active here.
Class: Metabolism > Metabolism of cofactors and vitamins

[Coenzyme A biosynthesis, pantothenate => CoA (module M00120, complete in this genome)]
1. Pantothenate => D-4'-Phosphopantothenate. ATP + Pantothenate <=> ADP + D-4'-Phosphopantothenate (R03018, EC 2.7.1.33). Catalysed by type III pantothenate kinase: C6568_05910.
2. D-4'-Phosphopantothenate => (R)-4'-Phosphopantothenoyl-L-cysteine. CTP + D-4'-Phosphopantothenate + L-Cysteine <=> CMP + Diphosphate + (R)-4'-Phosphopantothenoyl-L-cysteine (R04231, EC 6.3.2.5). Catalysed by phosphopantothenoylcysteine decarboxylase / phosphopantothenate---cysteine ligase: coaBC (C6568_13535).
3. (R)-4'-Phosphopantothenoyl-L-cysteine => Pantetheine 4'-phosphate. (R)-4'-Phosphopantothenoyl-L-cysteine <=> Pantetheine 4'-phosphate + CO2 (R03269, EC 4.1.1.36). Catalysed by phosphopantothenoylcysteine decarboxylase / phosphopantothenate---cysteine ligase: coaBC.
4. Pantetheine 4'-phosphate <=> Dephospho-CoA. ATP + Pantetheine 4'-phosphate <=> Diphosphate + Dephospho-CoA (R03035, EC 2.7.7.3). Catalysed by pantetheine-phosphate adenylyltransferase: C6568_12600.
5. Dephospho-CoA => CoA. ATP + Dephospho-CoA <=> ADP + CoA (R00130, EC 2.7.1.24). Catalysed by dephospho-CoA kinase: C6568_04010.

[Further reactions]
* L-Valine <=> 3-Methyl-2-oxobutanoic acid. L-Valine + 2-Oxoglutarate <=> 3-Methyl-2-oxobutanoic acid + L-Glutamate (R01214, EC 2.6.1.42). Catalysed by branched-chain amino acid aminotransferase: C6568_07995.
* 3-Aminopropanal => beta-Alanine. 3-Aminopropanal + NAD+ + H2O <=> beta-Alanine + NADH + H+ (R00904, EC 1.2.1.3). Catalysed by aldehyde dehydrogenase (NAD+): C6568_01395.
* CoA + Apo-[acyl-carrier protein] => Acyl-carrier protein + Adenosine 3',5'-bisphosphate. CoA + Apo-[acyl-carrier protein] <=> Adenosine 3',5'-bisphosphate + Acyl-carrier protein (R01625, EC 2.7.8.7). Catalysed by holo-[acyl-carrier protein] synthase: C6568_03100.
* Pyruvate => (S)-2-Acetolactate. (S)-2-Acetolactate + CO2 <=> 2 Pyruvate (R00226, EC 2.2.1.6). Catalysed by acetolactate synthase I/II/III large subunit: C6568_12705, ilvB (C6568_01335), C6568_00475; acetolactate synthase I/III small subunit: C6568_01330.
* (S)-2-Acetolactate => (R)-2,3-Dihydroxy-3-methylbutanoate. (R)-2,3-Dihydroxy-3-methylbutanoate + NADP+ <=> (S)-2-Acetolactate + NADPH + H+ (R04439, EC 1.1.1.86). Catalysed by ketol-acid reductoisomerase: C6568_01325.
* (R)-2,3-Dihydroxy-3-methylbutanoate => 3-Methyl-2-oxobutanoic acid. (R)-2,3-Dihydroxy-3-methylbutanoate <=> 3-Methyl-2-oxobutanoic acid + H2O (R04441, EC 4.2.1.9). Catalysed by dihydroxy-acid dehydratase: C6568_02380.
* 3-Ureidopropionate => beta-Alanine. 3-Ureidopropionate + H2O <=> beta-Alanine + CO2 + Ammonia (R00905, EC 3.5.1.6). Catalysed by beta-ureidopropionase / N-carbamoyl-L-amino-acid hydrolase: uraD (C6568_14180), C6568_09180.
* Pantetheine => Pantetheine 4'-phosphate. ATP + Pantetheine <=> ADP + Pantetheine 4'-phosphate (R02971, EC 2.7.1.33). Catalysed by type III pantothenate kinase: C6568_05910.
* N-((R)-Pantothenoyl)-L-cysteine => (R)-4'-Phosphopantothenoyl-L-cysteine. ATP + N-((R)-Pantothenoyl)-L-cysteine <=> ADP + (R)-4'-Phosphopantothenoyl-L-cysteine (R04391, EC 2.7.1.33). Catalysed by type III pantothenate kinase: C6568_05910.

[Modules complete in this genome]
* Valine/isoleucine biosynthesis, pyruvate => valine / 2-oxobutanoate => isoleucine (M00019)
* Coenzyme A biosynthesis, pantothenate => CoA (M00120)
